Coenzyme metabolism > chlorophyll metabolism
Tripterygium wilfordii, MapMan bin assignment (PLAZA 5.0)

Identifier: 7.13
Parent bin: Coenzyme metabolism
Child terms with annotated genes: Coenzyme metabolism > chlorophyll metabolism > chlorophyll biosynthesis (24); Coenzyme metabolism > chlorophyll metabolism > chlorophyll catabolism (16); Coenzyme metabolism > chlorophyll metabolism > chlorophyll homeostasis (1)

Coenzyme metabolism > chlorophyll metabolism > chlorophyll biosynthesis (24):
TWI53G1857 TWI34G1725 TWI77G0093 TWI38G0249 TWI36G0020 TWI09G0964 TWI56G0208 TWI31G0503 TWI38G0286 TWI75G0125 TWI60G0248 TWI39G1149 TWI74G0606 TWI53G0676 TWI73G0351 TWI38G2261 TWI53G0247 TWI60G0519 TWI39G0181 TWI53G2040 TWI39G0518 TWI81G0887 TWI14G0225 TWI63G0441

Coenzyme metabolism > chlorophyll metabolism > chlorophyll catabolism (16):
- TWI18G1343
- TWI32G0985
- TWI73G0082
- TWI15G0691
- TWI34G0459
- TWI38G1957
- TWI09G1278
- TWI75G1305
- TWI60G0378
- TWI34G1535
- TWI53G1958
- TWI53G0428
- TWI12G0975
- TWI34G0869
- TWI73G1146
- TWI73G1133

Coenzyme metabolism > chlorophyll metabolism > chlorophyll homeostasis (1):
- TWI81G0459
